Exopolysaccharide biosynthesis - Enterococcus rotai
KEGG pathway erx00543
Organism: Enterococcus rotai (Prokaryotes > Bacteria > Bacilli > Enterococcus)
Derived from the reference map by orthology, which does not show that the pathway is active here.
Only part of this genome's gene assignments is listed here.
Class: Metabolism > Glycan biosynthesis and metabolism

Genes
ATZ35_09270: UDP-phosphate N-acetyl-glucosaminyl transferase [K02851; EC 2.7.8.33, 2.7.8.35]
